Pathway: Carbon fixation in photosynthetic organisms - Staphylococcus hsinchuensis
KEGG pathway shsi00710
Organism: Staphylococcus hsinchuensis (Prokaryotes > Bacteria > Bacilli > Staphylococcus)
Projected from a reference pathway through KEGG orthologs, so not all of it need apply to this organism.
Only part of this genome's gene assignments is listed here.
Class: Metabolism > Energy metabolism

[Reactions]
- 3-Phospho-D-glyceroyl phosphate => D-Glyceraldehyde 3-phosphate. D-Glyceraldehyde 3-phosphate + Orthophosphate + NAD+ <=> 3-Phospho-D-glyceroyl phosphate + NADH + H+ (R01061, EC 1.2.1.12, 1.2.1.59). Catalysed by glyceraldehyde 3-phosphate dehydrogenase (phosphorylating): gap (QQM35_05530); glyceraldehyde-3-phosphate dehydrogenase (NAD(P)+) (phosphorylating): gap (QQM35_09560).
- 3-Phospho-D-glyceroyl phosphate => D-Glyceraldehyde 3-phosphate. D-Glyceraldehyde 3-phosphate + Orthophosphate + NADP+ <=> 3-Phospho-D-glyceroyl phosphate + NADPH + H+ (R01063, EC 1.2.1.59). Catalysed by glyceraldehyde-3-phosphate dehydrogenase (NAD(P)+) (phosphorylating): gap.
- D-Glyceraldehyde 3-phosphate <=> Glycerone phosphate (R01015, EC 5.3.1.1). Catalysed by triosephosphate isomerase (TIM): tpiA (QQM35_05540).
- D-Fructose 6-phosphate + D-Glyceraldehyde 3-phosphate <=> D-Erythrose 4-phosphate + D-Xylulose 5-phosphate (R01067, EC 2.2.1.1). Catalysed by transketolase: tkt (QQM35_07950).
- Sedoheptulose 7-phosphate + D-Glyceraldehyde 3-phosphate <=> D-Ribose 5-phosphate + D-Xylulose 5-phosphate (R01641, EC 2.2.1.1). Catalysed by transketolase: tkt.
- D-Xylulose 5-phosphate => D-Ribulose 5-phosphate. D-Ribulose 5-phosphate <=> D-Xylulose 5-phosphate (R01529, EC 5.1.3.1). Catalysed by ribulose-phosphate 3-epimerase: rpe (QQM35_07380).
- Oxaloacetate => (S)-Malate. (S)-Malate + NAD+ <=> Oxaloacetate + NADH + H+ (R00342, EC 1.1.1.37). Catalysed by malate dehydrogenase: mdh (QQM35_05115).
- Oxaloacetate => Phosphoenolpyruvate. ATP + Oxaloacetate <=> ADP + Phosphoenolpyruvate + CO2 (R00341, EC 4.1.1.49). Catalysed by phosphoenolpyruvate carboxykinase (ATP): pckA (QQM35_10040).
